A KEGG organism pathway
Organism: Lutzomyia longipalpis (Eukaryotes > Animals > Insects > Diptera)
Projected from a reference pathway through KEGG orthologs, so not all of it need apply to this organism.
Only part of this genome's gene assignments is listed here.

## Reaction sequence 1
(1) Glycine => 5-Aminolevulinate. Succinyl-CoA + Glycine <=> 5-Aminolevulinate + CoA + CO2 (R00830, EC 2.3.1.37). Catalysed by 5-aminolevulinate synthase: Alas (129787397).
(2) 5-Aminolevulinate => Porphobilinogen. 2 5-Aminolevulinate <=> Porphobilinogen + 2 H2O (R00036, EC 4.2.1.24). Catalysed by porphobilinogen synthase: 129797376.
(3) Porphobilinogen => Hydroxymethylbilane. 4 Porphobilinogen + H2O <=> Hydroxymethylbilane + 4 Ammonia (R00084, EC 2.5.1.61). Catalysed by hydroxymethylbilane synthase: 129796128.
(4) Hydroxymethylbilane => Uroporphyrinogen III. Hydroxymethylbilane <=> Uroporphyrinogen III + H2O (R03165, EC 4.2.1.75). Catalysed by uroporphyrinogen-III synthase: 129793143.
(5) Uroporphyrinogen III => Coproporphyrinogen III. Uroporphyrinogen III <=> Coproporphyrinogen III + 4 CO2 (R03197, EC 4.1.1.37). Catalysed by uroporphyrinogen decarboxylase: Urod (129787667).
(6) Coproporphyrinogen III => Protoporphyrinogen IX. Coproporphyrinogen III + Oxygen <=> Protoporphyrinogen IX + 2 CO2 + 2 H2O (R03220, EC 1.3.3.3). Catalysed by coproporphyrinogen III oxidase: Coprox (129788820).
(7) Protoporphyrinogen IX => Protoporphyrin. Protoporphyrinogen IX + 3 Oxygen <=> Protoporphyrin + 3 Hydrogen peroxide (R03222, EC 1.3.3.4). Catalysed by protoporphyrinogen/coproporphyrinogen III oxidase: Ppox (129786290).
(8) Protoporphyrin => Heme. Protoporphyrin + Fe2+ <=> Heme + 2 H+ (R00310, EC 4.98.1.1). Catalysed by protoporphyrin/coproporphyrin ferrochelatase: FeCH (129786996).

## Reaction sequence 2 (genes listed for only part of it)
(1) L-Glutamyl-tRNA(Glu) => (S)-4-Amino-5-oxopentanoate. Reaction R04109.
(2) (S)-4-Amino-5-oxopentanoate => 5-Aminolevulinate. Reaction R02272.
(3) 5-Aminolevulinate => Porphobilinogen. Reaction R00036 (129797376), as in step 2 of reaction sequence 1.
(4) Porphobilinogen => Hydroxymethylbilane. Reaction R00084 (129796128), as in step 3 of reaction sequence 1.
(5) Hydroxymethylbilane => Uroporphyrinogen III. Reaction R03165 (129793143), as in step 4 of reaction sequence 1.
(6) Uroporphyrinogen III => Coproporphyrinogen III. Reaction R03197 (Urod), as in step 5 of reaction sequence 1.
(7) Coproporphyrinogen III => Coproporphyrin III. Coproporphyrinogen III + 3 Oxygen <=> Coproporphyrin III + 3 Hydrogen peroxide (R04178, EC 1.3.3.15). Catalysed by protoporphyrinogen/coproporphyrinogen III oxidase: Ppox.
(8) Coproporphyrin III => Fe-coproporphyrin III. Fe-coproporphyrin III + 2 H+ <=> Coproporphyrin III + Fe2+ (R11329, EC 4.99.1.9). Catalysed by protoporphyrin/coproporphyrin ferrochelatase: FeCH.
(9) Fe-coproporphyrin III => Heme. Reaction R11522.

## Further reactions
- L-Glutamate => L-Glutamyl-tRNA(Glu). tRNA(Glu) + L-Glutamate + ATP <=> L-Glutamyl-tRNA(Glu) + Diphosphate + AMP (R05578, EC 6.1.1.17). Catalysed by glutamyl-tRNA synthetase: GluRS-m (129792215); bifunctional glutamyl/prolyl-tRNA synthetase: GluProRS (129787048).
- Uroporphyrinogen I => Coproporphyrinogen I. Uroporphyrinogen I <=> Coproporphyrinogen I + 4 CO2 (R04972, EC 4.1.1.37). Catalysed by uroporphyrinogen decarboxylase: Urod.
- Fe2+ => Fe3+. Oxygen + 4 Fe2+ + 4 H+ <=> 4 Fe3+ + 2 H2O (R00078, EC 1.16.3.1). Catalysed by ferritin heavy chain: Fer1HCH (129797847); frataxin: fh (129788793).
- Biliverdin => Bilirubin. Bilirubin + NAD+ <=> Biliverdin + NADH + H+ (R02391, EC 1.3.1.24). Catalysed by biliverdin reductase / flavin reductase: 129787276.
- Bilirubin => Bilirubin beta-diglucuronide. 2 UDP-glucuronate + Bilirubin <=> 2 UDP + Bilirubin beta-diglucuronide (R02389, EC 2.4.1.17). Catalysed by glucuronosyltransferase: 129793015, 129793029, 129793030, 129794969, 129795558.
- Bilirubin beta-diglucuronide => D-Urobilinogen. Bilirubin beta-diglucuronide + 2 H2O + 3 Reduced acceptor <=> D-Urobilinogen + 2 D-Glucuronate + 3 Acceptor (R04979, EC 3.2.1.31). Catalysed by beta-glucuronidase: 129795501.
- Biliverdin => Bilirubin. Bilirubin + NADP+ <=> Biliverdin + NADPH + H+ (R02393, EC 1.3.1.24). Catalysed by biliverdin reductase / flavin reductase: 129787276.
- Heme => Cytochrome c. Cytochrome c <=> Apocytochrome c + Heme (R02480, EC 4.4.1.17). Catalysed by cytochrome c heme-lyase: Cchl (129786275).
- Heme => Heme O. Heme + H2O + trans,trans-Farnesyl diphosphate <=> Heme O + Diphosphate (R07411, EC 2.5.1.141). Catalysed by heme o synthase: Cox10 (129788420).
- Heme O => Heme A. Heme O + H2O + 2 Acceptor <=> Heme A + 2 Reduced acceptor (R07412, EC 1.17.99.9). Catalysed by heme a synthase: 129786590.

Name of this pathway: Porphyrin metabolism - Lutzomyia longipalpis
KEGG pathway lll00860
Class: Metabolism > Metabolism of cofactors and vitamins

Porphyrins are a group of chemical compounds with the backbone ring structure consisting of four linked pyrrole units. Metal complexes of porphyrins, as well as those of corrinoids with the one-carbon shorter ring structure, play important biological roles. They include iron-containing heme, magnesium-containing chlorophyll, nickel-containing coenzyme F430 and cobalt-containing cobamide (such as vitamin B12 coenzyme) as shown in this map.

## Modules complete in this genome
- Heme biosynthesis, animals and fungi, glycine => heme (M00868)
